EMBL GEMs Nocardioides exalbidus DSM 22017: Transport, Inner Membrane
Organism: Nocardioides exalbidus DSM 22017
113 reactions and 52 genes.
The model file names no subsystems; reactions are grouped by the subsystem or pathway that their identifiers have in BiGG, VMH, KEGG or MetaCyc, so a group may be only a fragment of its pathway.

reaction | equation | compartment | EC | gene rule | PMID
12DGR120tipp: 1,2 diacylglycerol transport via flipping (periplasm to cytoplasm, n-C12:0) | 1,2-Diacyl-sn-glycerol (didodecanoyl, n-C12:0) [periplasm] → 1,2-Diacyl-sn-glycerol (didodecanoyl, n-C12:0) [cytosol] | several | - | - | -
12DGR140tipp: 1,2 diacylglycerol transport via flipping (periplasm to cytoplasm, n-C14:0) | 1,2-Diacyl-sn-glycerol (ditetradecanoyl, n-C14:0) [periplasm] → 1,2-Diacyl-sn-glycerol (ditetradecanoyl, n-C14:0) [cytosol] | several | - | - | -
12DGR141tipp: 1,2 diacylglycerol transport via flipping (periplasm to cytoplasm, n-C14:1) | 1,2-Diacyl-sn-glycerol (ditetradec-7-enoyl, n-C14:1) [periplasm] → 1,2-Diacyl-sn-glycerol (ditetradec-7-enoyl, n-C14:1) [cytosol] | several | - | - | -
12DGR161tipp: 1,2 diacylglycerol transport via flipping (periplasm to cytoplasm, n-C16:1) | 1,2-Diacyl-sn-glycerol (dihexadec-9-enoyl, n-C16:1) [periplasm] → 1,2-Diacyl-sn-glycerol (dihexadec-9-enoyl, n-C16:1) [cytosol] | several | - | - | -
12DGR180tipp: 1,2 diacylglycerol transport via flipping (periplasm to cytoplasm, n-C18:0) | 1,2-Diacyl-sn-glycerol (dioctadecanoyl, n-C18:0) [periplasm] → 1,2-Diacyl-sn-glycerol (dioctadecanoyl, n-C18:0) [cytosol] | several | - | - | -
12DGR181tipp: 1,2 diacylglycerol transport via flipping (periplasm to cytoplasm, n-C18:1) | 1,2-Diacyl-sn-glycerol (dioctadec-11-enoyl, n-C18:1) [periplasm] → 1,2-Diacyl-sn-glycerol (dioctadec-11-enoyl, n-C18:1) [cytosol] | several | - | - | -
2AGPE120tipp: 2-Acyl-sn-glycero-3-phosphoethanolamine (n-C12:0) transporter via facilitated diffusion (periplasm) | 2-Acyl-sn-glycero-3-phosphoethanolamine (n-C12:0) [periplasm] → 2-Acyl-sn-glycero-3-phosphoethanolamine (n-C12:0) [cytosol] | several | - | - | -
2AGPE140tipp: 2-Acyl-sn-glycero-3-phosphoethanolamine (n-C14:0) transporter via facilitated diffusion (periplasm) | 2-Acyl-sn-glycero-3-phosphoethanolamine (n-C14:0) [periplasm] → 2-Acyl-sn-glycero-3-phosphoethanolamine (n-C14:0) [cytosol] | several | - | - | -
2AGPE141tipp: 2-Acyl-sn-glycero-3-phosphoethanolamine (n-C14:1) transporter via facilitated diffusion (periplasm) | 2-Acyl-sn-glycero-3-phosphoethanolamine (n-C14:1) [periplasm] → 2-Acyl-sn-glycero-3-phosphoethanolamine (n-C14:1) [cytosol] | several | - | - | -
2AGPE160tipp: 2-Acyl-sn-glycero-3-phosphoethanolamine (n-C16:0) transporter via facilitated diffusion (periplasm) | 2-Acyl-sn-glycero-3-phosphoethanolamine (n-C16:0) [periplasm] → 2-Acyl-sn-glycero-3-phosphoethanolamine (n-C16:0) [cytosol] | several | - | - | -
2AGPE161tipp: 2-Acyl-sn-glycero-3-phosphoethanolamine (n-C16:1) transporter via facilitated diffusion (periplasm) | 2-Acyl-sn-glycero-3-phosphoethanolamine (n-C16:1) [periplasm] → 2-Acyl-sn-glycero-3-phosphoethanolamine (n-C16:1) [cytosol] | several | - | - | -
2AGPE180tipp: 2-Acyl-sn-glycero-3-phosphoethanolamine (n-C18:0) transporter via facilitated diffusion (periplasm) | 2-Acyl-sn-glycero-3-phosphoethanolamine (n-C18:0) [periplasm] → 2-Acyl-sn-glycero-3-phosphoethanolamine (n-C18:0) [cytosol] | several | - | - | -
2AGPE181tipp: 2-Acyl-sn-glycero-3-phosphoethanolamine (n-C18:1) transporter via facilitated diffusion (periplasm) | 2-Acyl-sn-glycero-3-phosphoethanolamine (n-C18:1) [periplasm] → 2-Acyl-sn-glycero-3-phosphoethanolamine (n-C18:1) [cytosol] | several | - | - | -
2AGPG141tipp: 2-Acyl-sn-glycero-3-phosphoglycerol (n-C14:1) transporter via facilitated diffusion (periplasm) | 2-Acyl-sn-glycero-3-phosphoglycerol (n-C14:1) [periplasm] → 2-Acyl-sn-glycero-3-phosphoglycerol (n-C14:1) [cytosol] | several | - | - | -
2AGPG160tipp: 2-Acyl-sn-glycero-3-phosphoglycerol (n-C16:0) transporter via facilitated diffusion (periplasm) | 2-Acyl-sn-glycero-3-phosphoglycerol (n-C16:0) [periplasm] → 2-Acyl-sn-glycero-3-phosphoglycerol (n-C16:0) [cytosol] | several | - | - | -
3MBt2pp: H+/Isovalerate symport (periplasm) | H+ [periplasm] + 3-Methylbutanoic acid [periplasm] → H+ [cytosol] + 3-Methylbutanoic acid [cytosol] | several | - | WP_090968852.1 | -
3MBt4pp: Na+/Isovalerate symport (periplasm) | Sodium [periplasm] + 3-Methylbutanoic acid [periplasm] → Sodium [cytosol] + 3-Methylbutanoic acid [cytosol] | several | - | WP_090968852.1 | -
4HOXPACt2pp: 4 hydroxyphenylacetate transport in via proton symport periplasm | H+ [periplasm] + 4-Hydroxyphenylacetate [periplasm] → H+ [cytosol] + 4-Hydroxyphenylacetate [cytosol] | several | - | WP_090969222.1 | -
ACt2rpp: Acetate reversible transport via proton symport (periplasm) | Acetate [periplasm] + H+ [periplasm] ⇌ Acetate [cytosol] + H+ [cytosol] | several | - | WP_090968852.1 | -
ACt4pp: Na+/Acetate symport (periplasm) | Acetate [periplasm] + Sodium [periplasm] ⇌ Acetate [cytosol] + Sodium [cytosol] | several | - | WP_090968852.1 | -
ADEt2rpp: Adenine transport via proton symport (reversible) (periplasm) | Adenine [periplasm] + H+ [periplasm] ⇌ Adenine [cytosol] + H+ [cytosol] | several | - | WP_090972625.1 | -
ADNt2pp: Adenosine transport in via proton symport (periplasm) | Adenosine [periplasm] + H+ [periplasm] ⇌ Adenosine [cytosol] + H+ [cytosol] | several | - | - | -
ALAALAabcpp: D-alanyl-D-alanine (DalaDala) transport via ABC system (periplasm) | ATP [cytosol] + H2O [cytosol] + D-Alanyl-D-alanine [periplasm] → ADP [cytosol] + D-Alanyl-D-alanine [cytosol] + H+ [cytosol] + Phosphate [cytosol] | several | - | (WP_090967945.1 and WP_090970836.1 and WP_090970838.1 and WP_090970841.1 and WP_090971203.1) or (WP_090967945.1 and WP_090970836.1 and WP_090970838.1 and WP_090970841.1 and WP_090973034.1) or (WP_090969678.1 and WP_090970836.1 and WP_090970838.1 and WP_090970841.1 and WP_090973034.1) or (WP_090970836.1 and WP_090970838.1 and WP_090970840.1 and WP_090970841.1 and WP_090971203.1) | -
ARBt3ipp: L-arabinose transport via proton antiport (periplasm) | L-Arabinose [cytosol] + H+ [periplasm] → H+ [cytosol] + L-Arabinose [periplasm] | several | - | WP_090969423.1 | -
ARGt3pp: L-arginine transport out via proton antiport (cytoplasm to periplasm) | L-Arginine [cytosol] + H+ [periplasm] → H+ [cytosol] + L-Arginine [periplasm] | several | - | WP_090968634.1 or WP_090972158.1 | -
ASPt2pp: L-aspartate transport in via proton symport (periplasm) | L-Aspartate [periplasm] + H+ [periplasm] → L-Aspartate [cytosol] + H+ [cytosol] | several | - | WP_090967432.1 | -
BUTSO3abcpp: Butanesulfonate transport via ABC system (periplasm) | ATP [cytosol] + H2O [cytosol] + Butanesulfonate [periplasm] → ADP [cytosol] + Butanesulfonate [cytosol] + H+ [cytosol] + Phosphate [cytosol] | several | - | (WP_090968800.1 and WP_090968801.1 and WP_090968802.1) or (WP_090968921.1 and WP_090968995.1 and WP_090968996.1) or (WP_090968994.1 and WP_090968995.1 and WP_090968996.1) | -
BUTt2rpp: Butyrate transport via proton symport, reversible (periplasm) | Butyrate (n-C4:0) [periplasm] + H+ [periplasm] ⇌ Butyrate (n-C4:0) [cytosol] + H+ [cytosol] | several | - | WP_090968852.1 or WP_090970192.1 | -
BUTt4pp: Butyrate transport via sodium symport (periplasm) | Butyrate (n-C4:0) [periplasm] + Sodium [periplasm] → Butyrate (n-C4:0) [cytosol] + Sodium [cytosol] | several | - | WP_090968852.1 | -
CGLYabcpp: L-Cysteinylglycine (Cys-Gly) transport via ABC system (periplasm) | ATP [cytosol] + H2O [cytosol] + Cys-Gly [periplasm] → ADP [cytosol] + Cys-Gly [cytosol] + H+ [cytosol] + Phosphate [cytosol] | several | - | (WP_090967945.1 and WP_090970836.1 and WP_090970838.1 and WP_090970841.1 and WP_090971203.1) or (WP_090967945.1 and WP_090970836.1 and WP_090970838.1 and WP_090970841.1 and WP_090973034.1) or (WP_090969678.1 and WP_090970836.1 and WP_090970838.1 and WP_090970841.1 and WP_090973034.1) or (WP_090970836.1 and WP_090970838.1 and WP_090970840.1 and WP_090970841.1 and WP_090971203.1) | -
CO2tpp: CO2 transporter via diffusion (periplasm) | CO2 [periplasm] ⇌ CO2 [cytosol] | several | - | none (spontaneous) | -
CRNDt2rpp: D-carnitine outward transport (H+ antiport) | D-Carnitine [periplasm] + H+ [periplasm] ⇌ D-Carnitine [cytosol] + H+ [cytosol] | several | - | WP_090972533.1 | -
CRNt2rpp: L-carnitine outward transport (H+ antiport) | L-Carnitine [periplasm] + H+ [periplasm] ⇌ L-Carnitine [cytosol] + H+ [cytosol] | several | - | WP_090972533.1 | -
CTBTabcpp: Crotonobetaine transport via ABC system (periplasm) | ATP [cytosol] + H2O [cytosol] + Crotonobetaine [periplasm] → ADP [cytosol] + Crotonobetaine [cytosol] + H+ [cytosol] + Phosphate [cytosol] | several | - | - | -
CTBTt2rpp: Cronobetaine outward transport (H+ antiport) | Crotonobetaine [periplasm] + H+ [periplasm] ⇌ Crotonobetaine [cytosol] + H+ [cytosol] | several | - | WP_090972533.1 | -
CYStpp: L-cysteine export via facilitated transport | L-Cysteine [cytosol] → L-Cysteine [periplasm] | several | - | WP_090969897.1 or WP_090971892.1 | -
CYTDt2pp: Cytidine transport in via proton symport (periplasm) | Cytidine [periplasm] + H+ [periplasm] ⇌ Cytidine [cytosol] + H+ [cytosol] | several | - | - | -
DALAt2pp: D-alanine transport in via proton symport (periplasm) | D-Alanine [periplasm] + H+ [periplasm] → D-Alanine [cytosol] + H+ [cytosol] | several | - | - | -
ETHSO3abcpp: Ethanesulfonate transport via ABC system (periplasm) | ATP [cytosol] + H2O [cytosol] + Ethanesulfonate [periplasm] → ADP [cytosol] + Ethanesulfonate [cytosol] + H+ [cytosol] + Phosphate [cytosol] | several | - | (WP_090968800.1 and WP_090968801.1 and WP_090968802.1) or (WP_090968994.1 and WP_090968995.1 and WP_090968996.1) | -
FACOAL40It2pp: Fatty-acid--CoA ligase (isobutanoate transport via vectoral Co-A coupling) | ATP [cytosol] + CoA [cytosol] + H+ [periplasm] + Isobutyrate [periplasm] → AMP [cytosol] + H+ [cytosol] + Diphosphate [cytosol] + Isobutyryl-CoA [cytosol] | several | - | WP_090967740.1 | -
FACOAL40t2pp: Fatty-acid--CoA ligase (butanoate transport via vectoral Co-A coupling) | ATP [cytosol] + CoA [cytosol] + Butyrate (n-C4:0) [periplasm] + H+ [periplasm] → AMP [cytosol] + Butanoyl-CoA [cytosol] + H+ [cytosol] + Diphosphate [cytosol] | several | - | WP_090967740.1 | -
FACOAL50It2pp: Fatty-acid--CoA ligase (isovalerate transport via vectoral Co-A coupling) | ATP [cytosol] + CoA [cytosol] + H+ [periplasm] + 3-Methylbutanoic acid [periplasm] → AMP [cytosol] + H+ [cytosol] + Diphosphate [cytosol] + Isovaleryl-CoA [cytosol] | several | - | WP_090967740.1 | -
FEENTER2tpp: Enterochelin transport2 via ABC system periplasm | ATP [cytosol] + Enterochelin [cytosol] + H2O [cytosol] → ADP [cytosol] + H+ [cytosol] + Phosphate [cytosol] + Enterochelin [periplasm] | several | - | WP_090971594.1 | -
FEENTERtpp: Enterochelin transport (secretion) | Enterochelin [cytosol] + H+ [periplasm] → H+ [cytosol] + Enterochelin [periplasm] | several | - | WP_090968431.1 or WP_090972054.1 | -
G3PEabcpp: Sn-glycerol-3-phosphoethanolamine transport via ABC system (periplasm) | ATP [cytosol] + H2O [cytosol] + Sn-Glycero-3-phosphoethanolamine [periplasm] → ADP [cytosol] + Sn-Glycero-3-phosphoethanolamine [cytosol] + H+ [cytosol] + Phosphate [cytosol] | several | - | - | -
G3PGabcpp: Sn-glycerol-3-phosphoglycerol transport via ABC system (periplasm) | ATP [cytosol] + H2O [cytosol] + Glycerophosphoglycerol [periplasm] → ADP [cytosol] + Glycerophosphoglycerol [cytosol] + H+ [cytosol] + Phosphate [cytosol] | several | - | - | -
GLCNt2rpp: D-gluconate transport via proton symport, reversible (periplasm) | D-Gluconate [periplasm] + H+ [periplasm] ⇌ D-Gluconate [cytosol] + H+ [cytosol] | several | - | WP_090967813.1 | -
GLCURt2rpp: D-glucuronate transport via proton symport, reversible (periplasm) | D-Glucuronate [periplasm] + H+ [periplasm] ⇌ D-Glucuronate [cytosol] + H+ [cytosol] | several | - | WP_090968334.1 | -
GLUt2rpp: L-glutamate transport via proton symport, reversible (periplasm) | L-Glutamate [periplasm] + H+ [periplasm] ⇌ L-Glutamate [cytosol] + H+ [cytosol] | several | - | WP_090967432.1 | -
GLYBt2pp: Glycine betaine transport via proton symport (periplasm) | Glycine betaine [periplasm] + H+ [periplasm] → Glycine betaine [cytosol] + H+ [cytosol] | several | - | WP_090972533.1 | -
GLYC3Pt6pp: Glycerol-3-phosphate : phosphate antiporter (periplasm) | Phosphate [cytosol] + Glycerol 3-phosphate [periplasm] → Glycerol 3-phosphate [cytosol] + Phosphate [periplasm] | several | - | - | -
GLYCtpp: Glycerol transport via channel (periplasm) | Glycerol [cytosol] ⇌ Glycerol [periplasm] | several | - | none (spontaneous) | -
GSNt2pp: Guanosine transport in via proton symport (periplasm) | Guanosine [periplasm] + H+ [periplasm] → Guanosine [cytosol] + H+ [cytosol] | several | - | - | -
H2Otpp: H2O transport via diffusion (periplasm) | H2O [periplasm] ⇌ H2O [cytosol] | several | - | WP_090969421.1 (can also be spontaneous) | -
H2tpp: Hydrogen transport diffusion (periplasm) | H2 [periplasm] ⇌ H2 [cytosol] | several | - | none (spontaneous) | -
HEXt2rpp: Hexanoate transport via proton symport, reversible (periplasm) | H+ [periplasm] + Hexanoate (n-C6:0) [periplasm] ⇌ H+ [cytosol] + Hexanoate (n-C6:0) [cytosol] | several | - | WP_090970192.1 | -
HPPPNt2rpp: 3-(3-hydroxyphenyl)propionate transport via proton symport, reversible (periplasm) | 3-(3-hydroxy-phenyl)propionate [periplasm] + H+ [periplasm] ⇌ 3-(3-hydroxy-phenyl)propionate [cytosol] + H+ [cytosol] | several | - | WP_090967351.1 | -
INOSTt4pp: Na+/myo-inositol symporter (periplasm) | Myo-Inositol [periplasm] + Sodium [periplasm] → Myo-Inositol [cytosol] + Sodium [cytosol] | several | - | WP_090969357.1 | -
INSt2pp: Inosine transport in via proton symport (periplasm) | H+ [periplasm] + Inosine [periplasm] ⇌ H+ [cytosol] + Inosine [cytosol] | several | - | - | -
ISETACabcpp: Isethionate transport via ABC system (periplasm) | ATP [cytosol] + H2O [cytosol] + Isethionic acid [periplasm] → ADP [cytosol] + H+ [cytosol] + Isethionic acid [cytosol] + Phosphate [cytosol] | several | - | (WP_090968800.1 and WP_090968801.1 and WP_090968802.1) or (WP_090968921.1 and WP_090968995.1 and WP_090968996.1) or (WP_090968994.1 and WP_090968995.1 and WP_090968996.1) | -
LCTSt3ipp: Lactose transport via proton aniport (periplasm) | Lactose [cytosol] + H+ [periplasm] → H+ [cytosol] + Lactose [periplasm] | several | - | WP_090969423.1 | -
MSO3abcpp: Methanesulfonate transport via ABC system (periplasm) | ATP [cytosol] + H2O [cytosol] + Methanesulfonate [periplasm] → ADP [cytosol] + H+ [cytosol] + Methanesulfonate [cytosol] + Phosphate [cytosol] | several | - | (WP_090968800.1 and WP_090968801.1 and WP_090968802.1) or (WP_090968994.1 and WP_090968995.1 and WP_090968996.1) | -
PA120abcpp: Phosphatidate transport via ABC system (n-C12:0, periplasm) | ATP [cytosol] + H2O [cytosol] + 1,2-didodecanoyl-sn-glycerol 3-phosphate [cytosol] → ADP [cytosol] + H+ [cytosol] + Phosphate [cytosol] + 1,2-didodecanoyl-sn-glycerol 3-phosphate [periplasm] | several | - | WP_090967958.1 or WP_090971318.1 | -
PA140abcpp: Phosphatidate transport via ABC system (n-C14:0, periplasm) | ATP [cytosol] + H2O [cytosol] + 1,2-ditetradecanoyl-sn-glycerol 3-phosphate [cytosol] → ADP [cytosol] + H+ [cytosol] + Phosphate [cytosol] + 1,2-ditetradecanoyl-sn-glycerol 3-phosphate [periplasm] | several | - | WP_090967958.1 or WP_090971318.1 | -
PA141abcpp: Phosphatidate transport via ABC system (n-C14:1, periplasm) | ATP [cytosol] + H2O [cytosol] + 1,2-ditetradec-7-enoyl-sn-glycerol 3-phosphate [cytosol] → ADP [cytosol] + H+ [cytosol] + Phosphate [cytosol] + 1,2-ditetradec-7-enoyl-sn-glycerol 3-phosphate [periplasm] | several | - | WP_090967958.1 or WP_090971318.1 | -
PA160abcpp: Phosphatidate transport via ABC system (n-C16:0, periplasm) | ATP [cytosol] + H2O [cytosol] + 1,2-dihexadecanoyl-sn-glycerol 3-phosphate [cytosol] → ADP [cytosol] + H+ [cytosol] + Phosphate [cytosol] + 1,2-dihexadecanoyl-sn-glycerol 3-phosphate [periplasm] | several | - | WP_090967958.1 or WP_090971318.1 | -
PA161abcpp: Phosphatidate transport via ABC system (n-C16:1, periplasm) | ATP [cytosol] + H2O [cytosol] + 1,2-dihexadec-9-enoyl-sn-glycerol 3-phosphate [cytosol] → ADP [cytosol] + H+ [cytosol] + Phosphate [cytosol] + 1,2-dihexadec-9-enoyl-sn-glycerol 3-phosphate [periplasm] | several | - | WP_090967958.1 or WP_090971318.1 | -
PA180abcpp: Phosphatidate transport via ABC system (n-C18:0, periplasm) | ATP [cytosol] + H2O [cytosol] + 1,2-dioctadecanoyl-sn-glycerol 3-phosphate [cytosol] → ADP [cytosol] + H+ [cytosol] + Phosphate [cytosol] + 1,2-dioctadecanoyl-sn-glycerol 3-phosphate [periplasm] | several | - | WP_090967958.1 or WP_090971318.1 | -
PA181abcpp: Phosphatidate transport via ABC system (n-C18:1, periplasm) | ATP [cytosol] + H2O [cytosol] + 1,2-dioctadec-11-enoyl-sn-glycerol 3-phosphate [cytosol] → ADP [cytosol] + H+ [cytosol] + Phosphate [cytosol] + 1,2-dioctadec-11-enoyl-sn-glycerol 3-phosphate [periplasm] | several | - | WP_090967958.1 or WP_090971318.1 | -
PE120abcpp: Phosphatidylethanolamine transport via ABC system (n-C12:0, periplasm) | ATP [cytosol] + H2O [cytosol] + Phosphatidylethanolamine (didodecanoyl, n-C12:0) [cytosol] → ADP [cytosol] + H+ [cytosol] + Phosphate [cytosol] + Phosphatidylethanolamine (didodecanoyl, n-C12:0) [periplasm] | several | - | WP_090967958.1 or WP_090971318.1 or WP_090971594.1 | -
PE140abcpp: Phosphatidylethanolamine transport via ABC system (n-C14:0, periplasm) | ATP [cytosol] + H2O [cytosol] + Phosphatidylethanolamine (ditetradecanoyl, n-C14:0) [cytosol] → ADP [cytosol] + H+ [cytosol] + Phosphate [cytosol] + Phosphatidylethanolamine (ditetradecanoyl, n-C14:0) [periplasm] | several | - | WP_090967958.1 or WP_090971318.1 | -
PE141abcpp: Phosphatidylethanolamine transport via ABC system (n-C14:1, periplasm) | ATP [cytosol] + H2O [cytosol] + Phosphatidylethanolamine (ditetradec-7-enoyl, n-C14:1) [cytosol] → ADP [cytosol] + H+ [cytosol] + Phosphate [cytosol] + Phosphatidylethanolamine (ditetradec-7-enoyl, n-C14:1) [periplasm] | several | - | WP_090967958.1 or WP_090971318.1 | -
PE160abcpp: Phosphatidylethanolamine transport via ABC system (n-C16:0, periplasm) | ATP [cytosol] + H2O [cytosol] + Phosphatidylethanolamine (dihexadecanoyl, n-C16:0) [cytosol] → ADP [cytosol] + H+ [cytosol] + Phosphate [cytosol] + Phosphatidylethanolamine (dihexadecanoyl, n-C16:0) [periplasm] | several | - | WP_090967958.1 or WP_090971318.1 or WP_090971594.1 | -
PE161abcpp: Phosphatidylethanolamine transport via ABC system (n-C16:1, periplasm) | ATP [cytosol] + H2O [cytosol] + Phosphatidylethanolamine (dihexadec-9enoyl, n-C16:1) [cytosol] → ADP [cytosol] + H+ [cytosol] + Phosphate [cytosol] + Phosphatidylethanolamine (dihexadec-9enoyl, n-C16:1) [periplasm] | several | - | WP_090967958.1 or WP_090971318.1 or WP_090971594.1 | -
PE180abcpp: Phosphatidylethanolamine transport via ABC system (n-C18:0, periplasm) | ATP [cytosol] + H2O [cytosol] + Phosphatidylethanolamine (dioctadecanoyl, n-C18:0) [cytosol] → ADP [cytosol] + H+ [cytosol] + Phosphate [cytosol] + Phosphatidylethanolamine (dioctadecanoyl, n-C18:0) [periplasm] | several | - | WP_090967958.1 or WP_090971318.1 or WP_090971594.1 | -
PE181abcpp: Phosphatidylethanolamine transport via ABC system (n-C18:1, periplasm) | ATP [cytosol] + H2O [cytosol] + Phosphatidylethanolamine (dioctadec-11-enoyl, n-C18:1) [cytosol] → ADP [cytosol] + H+ [cytosol] + Phosphate [cytosol] + Phosphatidylethanolamine (dioctadec-11-enoyl, n-C18:1) [periplasm] | several | - | WP_090967958.1 or WP_090971318.1 or WP_090971594.1 | -
PG120abcpp: Phosphatidylglycerol transport via ABC system (n-C12:0, periplasm) | ATP [cytosol] + H2O [cytosol] + Phosphatidylglycerol (didodecanoyl, n-C12:0) [cytosol] → ADP [cytosol] + H+ [cytosol] + Phosphate [cytosol] + Phosphatidylglycerol (didodecanoyl, n-C12:0) [periplasm] | several | - | WP_090967958.1 or WP_090971318.1 | -
PG140abcpp: Phosphatidylglycerol transport via ABC system (n-C14:0, periplasm) | ATP [cytosol] + H2O [cytosol] + Phosphatidylglycerol (ditetradecanoyl, n-C14:0) [cytosol] → ADP [cytosol] + H+ [cytosol] + Phosphate [cytosol] + Phosphatidylglycerol (ditetradecanoyl, n-C14:0) [periplasm] | several | - | WP_090967958.1 or WP_090971318.1 | -
PG141abcpp: Phosphatidylglycerol transport via ABC system (n-C14:1, periplasm) | ATP [cytosol] + H2O [cytosol] + Phosphatidylglycerol (ditetradec-7-enoyl, n-C14:1) [cytosol] → ADP [cytosol] + H+ [cytosol] + Phosphate [cytosol] + Phosphatidylglycerol (ditetradec-7-enoyl, n-C14:1) [periplasm] | several | - | WP_090967958.1 or WP_090971318.1 | -
PG160abcpp: Phosphatidylglycerol transport via ABC system (n-C16:0, periplasm) | ATP [cytosol] + H2O [cytosol] + Phosphatidylglycerol (dihexadecanoyl, n-C16:0) [cytosol] → ADP [cytosol] + H+ [cytosol] + Phosphate [cytosol] + Phosphatidylglycerol (dihexadecanoyl, n-C16:0) [periplasm] | several | - | WP_090967958.1 or WP_090971318.1 | -
PG161abcpp: Phosphatidylglycerol transport via ABC system (n-C16:1, periplasm) | ATP [cytosol] + H2O [cytosol] + Phosphatidylglycerol (dihexadec-9-enoyl, n-C16:1) [cytosol] → ADP [cytosol] + H+ [cytosol] + Phosphate [cytosol] + Phosphatidylglycerol (dihexadec-9-enoyl, n-C16:1) [periplasm] | several | - | WP_090967958.1 or WP_090971318.1 | -
PG180abcpp: Phosphatidylglycerol transport via ABC system (n-C18:0, periplasm) | ATP [cytosol] + H2O [cytosol] + Phosphatidylglycerol (dioctadecanoyl, n-C18:0) [cytosol] → ADP [cytosol] + H+ [cytosol] + Phosphate [cytosol] + Phosphatidylglycerol (dioctadecanoyl, n-C18:0) [periplasm] | several | - | WP_090967958.1 or WP_090971318.1 | -
PG181abcpp: Phosphatidylglycerol transport via ABC system (n-C18:1, periplasm) | ATP [cytosol] + H2O [cytosol] + Phosphatidylglycerol (dioctadec-11-enoyl, n-C18:1) [cytosol] → ADP [cytosol] + H+ [cytosol] + Phosphate [cytosol] + Phosphatidylglycerol (dioctadec-11-enoyl, n-C18:1) [periplasm] | several | - | WP_090967958.1 or WP_090971318.1 | -
PGP141abcpp: Phosphatidylglycerophosphate transport via ABC system (n-C14:1, periplasm) | ATP [cytosol] + H2O [cytosol] + Phosphatidylglycerophosphate (ditetradec-7-enoyl, n-C14:1) [cytosol] → ADP [cytosol] + H+ [cytosol] + Phosphate [cytosol] + Phosphatidylglycerophosphate (ditetradec-7-enoyl, n-C14:1) [periplasm] | several | - | WP_090967958.1 or WP_090971318.1 | -
PGP160abcpp: Phosphatidylglycerophosphate transport via ABC system (n-C16:0, periplasm) | ATP [cytosol] + H2O [cytosol] + Phosphatidylglycerophosphate (dihexadecanoyl, n-C16:0) [cytosol] → ADP [cytosol] + H+ [cytosol] + Phosphate [cytosol] + Phosphatidylglycerophosphate (dihexadecanoyl, n-C16:0) [periplasm] | several | - | WP_090967958.1 or WP_090971318.1 or WP_090971594.1 | -
PHEMEabcpp: Protoheme transport via ABC system (periplasm) | ATP [cytosol] + H2O [cytosol] + Protoheme [cytosol] → ADP [cytosol] + H+ [cytosol] + Phosphate [cytosol] + Protoheme [periplasm] | several | 3.6.3.41 | - | -
PPA_1pp: Inorganic diphosphatase (one proton translocation) (periplasm) | H2O [cytosol] + Diphosphate [cytosol] → 2 Phosphate [cytosol] + H+ [periplasm] | several | 3.6.1.1 | WP_090968871.1 | -
PPAt2pp: H+/Propionate symporter (periplasm) | H+ [periplasm] + Propionate (n-C3:0) [periplasm] → H+ [cytosol] + Propionate (n-C3:0) [cytosol] | several | - | WP_090968852.1 | -
PPAt4pp: Na+/Propionate symporter (periplasm) | Sodium [periplasm] + Propionate (n-C3:0) [periplasm] → Sodium [cytosol] + Propionate (n-C3:0) [cytosol] | several | - | WP_090968852.1 | -
PROGLYabcpp: L-Prolinylglycine (Pro-Gly) transport via ABC system (periplasm) | ATP [cytosol] + H2O [cytosol] + L-Prolinylglycine [periplasm] → ADP [cytosol] + H+ [cytosol] + Phosphate [cytosol] + L-Prolinylglycine [cytosol] | several | - | (WP_090967945.1 and WP_090970836.1 and WP_090970838.1 and WP_090970841.1 and WP_090971203.1) or (WP_090967945.1 and WP_090970836.1 and WP_090970838.1 and WP_090970841.1 and WP_090973034.1) or (WP_090969678.1 and WP_090970836.1 and WP_090970838.1 and WP_090970841.1 and WP_090973034.1) or (WP_090970836.1 and WP_090970838.1 and WP_090970840.1 and WP_090970841.1 and WP_090971203.1) | -
PROt2rpp: L-proline reversible transport via proton symport (periplasm) | H+ [periplasm] + L-Proline [periplasm] ⇌ H+ [cytosol] + L-Proline [cytosol] | several | - | WP_090972533.1 | -
PTRCabcpp: Putrescine transport via ABC system (periplasm) | ATP [cytosol] + H2O [cytosol] + Putrescine [periplasm] → ADP [cytosol] + H+ [cytosol] + Phosphate [cytosol] + Putrescine [cytosol] | several | 3.6.3.31 | WP_090967688.1 | -
PYRt2rpp: Pyruvate reversible transport via proton symport (periplasm) | H+ [periplasm] + Pyruvate [periplasm] ⇌ H+ [cytosol] + Pyruvate [cytosol] | several | - | WP_090968852.1 | -
PYRt4pp: Pyruvate transport via sodium symport | Sodium [periplasm] + Pyruvate [periplasm] → Sodium [cytosol] + Pyruvate [cytosol] | several | - | WP_090968852.1 | -
SALCHS4abcpp: Salmochelin S4 transport via ABC system periplasm | ATP [cytosol] + H2O [cytosol] + Salmochelin-S4 [cytosol] → ADP [cytosol] + H+ [cytosol] + Phosphate [cytosol] + Salmochelin-S4 [periplasm] | several | - | WP_090971594.1 | -
SULFACabcpp: Sulfoacetate transport via ABC system (periplasm) | ATP [cytosol] + H2O [cytosol] + Sulfoacetate [periplasm] → ADP [cytosol] + H+ [cytosol] + Phosphate [cytosol] + Sulfoacetate [cytosol] | several | - | WP_090968800.1 and WP_090968801.1 and WP_090968802.1 | -
TARTRDtpp: D Tartrate facilitated transport periplasm | D-tartrate [periplasm] ⇌ D-tartrate [cytosol] | several | - | - | -
THMabcpp: Thiamine transport via ABC system (periplasm) | ATP [cytosol] + H2O [cytosol] + Thiamin [periplasm] → ADP [cytosol] + H+ [cytosol] + Phosphate [cytosol] + Thiamin [cytosol] | several | - | WP_090968958.1 and WP_090968959.1 and WP_090973008.1 | -
THMDt2pp: Thymidine transport in via proton symport (periplasm) | H+ [periplasm] + Thymidine [periplasm] ⇌ H+ [cytosol] + Thymidine [cytosol] | several | - | - | -
URAt2pp: Uracil transport in via proton symport (periplasm) | H+ [periplasm] + Uracil [periplasm] → H+ [cytosol] + Uracil [cytosol] | several | - | WP_090972726.1 | -
URIt2pp: Uridine transport in via proton symport (periplasm) | H+ [periplasm] + Uridine [periplasm] ⇌ H+ [cytosol] + Uridine [cytosol] | several | - | - | -
ASO4rt2rpp: Arsenate reversible transport via symport (periplasm) | H+ [periplasm] + Arsenate [periplasm] ⇌ Arsenate [cytosol] + H+ [cytosol] | several | - | WP_090968047.1 | -
ASO4t4pp: Arsenate transporter via sodium antiport (periplasm) | Arsenate [cytosol] + Sodium [periplasm] → Sodium [cytosol] + Arsenate [periplasm] | several | - | - | -
DARBt2rpp: D-arabinose transport via proton symport (periplasm) | H+ [periplasm] + D Arabinose [periplasm] → H+ [cytosol] + D Arabinose [cytosol] | several | - | - | -
DARBt3ipp: D-arabinose transport via proton antiport (periplasm) | H+ [periplasm] + D Arabinose [cytosol] → H+ [cytosol] + D Arabinose [periplasm] | several | - | WP_090968402.1 or WP_090969423.1 | -
GTHRDabc2pp: Glutathione export via ABC system (cytoplasm to periplasm) | ATP [cytosol] + Reduced glutathione [cytosol] + H2O [cytosol] → ADP [cytosol] + H+ [cytosol] + Phosphate [cytosol] + Reduced glutathione [periplasm] | several | - | WP_090970389.1 | -
GTHRDabcpp: Reduced glutathione via ABC system (periplasm) | ATP [cytosol] + H2O [cytosol] + Reduced glutathione [periplasm] → ADP [cytosol] + Reduced glutathione [cytosol] + H+ [cytosol] + Phosphate [cytosol] | several | - | WP_090969677.1 and WP_090969680.1 and WP_090970840.1 and WP_090972985.1 | -
LYSt2pp: L-lysine transport in via proton symport (periplasm) | H+ [periplasm] + L-Lysine [periplasm] → H+ [cytosol] + L-Lysine [cytosol] | several | - | - | -
LYSt3pp: L-lysine transport out via proton antiport (cytoplasm to periplasm) | L-Lysine [cytosol] + H+ [periplasm] → H+ [cytosol] + L-Lysine [periplasm] | several | - | WP_090968454.1 or WP_090968634.1 or WP_090972158.1 | -
MELIBt2pp: Melibiose transport in via symport (periplasm) | H+ [periplasm] + Melibiose [periplasm] → H+ [cytosol] + Melibiose [cytosol] | several | - | WP_090972617.1 | -
MELIBt3ipp: Melibiose transport in via antiport (periplasm) | Melibiose [cytosol] + H+ [periplasm] → H+ [cytosol] + Melibiose [periplasm] | several | - | WP_090969423.1 | -
THRt2pp: L-threonine efflux transport via proton antiport (periplasm) | L-Threonine [cytosol] + H+ [periplasm] → H+ [cytosol] + L-Threonine [periplasm] | several | - | WP_090967367.1 | -
THRt2rpp: L-threonine reversible transport via proton symport (periplasm) | H+ [periplasm] + L-Threonine [periplasm] ⇌ H+ [cytosol] + L-Threonine [cytosol] | several | - | - | -